A KEGG organism pathway
Organism: Auxenochlorella protothecoides (Eukaryotes > Plants > Green algae > Trebouxiophyceae)
Projected from a reference pathway through KEGG orthologs, so not all of it need apply to this organism.

Genes
* F751_1072: LIMR family protein [K14617]
* F751_6814: Multidrug resistance-associated protein 1 [K05665; EC 7.6.2.3]
* F751_0506: Scavenger receptor class B member 1 [K13885]

Name of this pathway: Vitamin digestion and absorption - Auxenochlorella protothecoides
KEGG pathway apro04977
Class: Organismal Systems > Digestive system

Vitamins are a diverse and chemically unrelated group of organic substances that share a common feature of being essential for normal health and well-being. They catalyze numerous biochemical reactions. Because humans and other mammals cannot synthesize these compounds (except for some synthesis of niacin), they must obtain them from exogenous sources via intestinal absorption. Vitamins are classified based on their solubility in water or fat. Most of the water-soluble vitamins are transported across the small intestinal membrane by carrier-mediated mechanisms, but vitamin B12, cobalamin, is transported by a receptor-mediated mechanism. Intestinal absorption of fat-soluble vitamins requires all of the processes needed for fat absorption. After digestion, these vitamins and the products of pancreatic hydrolysis of triglycerides (TG) are emulsified by bile salts to form mixed micelles which are taken up by intestinal enterocytes and incorporated into chylomicrons (CM). CM are then secreted into the lymphatic system, and finally moves into the plasma.
